A KEGG organism pathway
Organism: Candidatus Kinetoplastidibacterium desouzai (Prokaryotes > Bacteria > Betaproteobacteria > Kinetoplastidibacterium)
Derived from the reference map by orthology, which does not show that the pathway is active here.

Reaction sequence 1
1) UDP => dUDP. dUDP + Thioredoxin disulfide + H2O <=> Thioredoxin + UDP (R02018, EC 1.17.4.1). Catalysed by ribonucleoside-diphosphate reductase alpha chain: CDSE_0041; ribonucleoside-diphosphate reductase beta chain: CDSE_0042.
2) dUDP <=> dUTP. ATP + dUDP <=> ADP + dUTP (R02331, EC 2.7.4.6). Catalysed by nucleoside-diphosphate kinase: CDSE_0659.
3) dUTP => dUMP. dUTP + H2O <=> dUMP + Diphosphate (R02100, EC 3.6.1.23). Catalysed by dUTP diphosphatase: CDSE_0467.
4) dUMP => dTMP. dUMP + 5,10-Methylenetetrahydrofolate <=> Dihydrofolate + dTMP (R02101, EC 2.1.1.45). Catalysed by thymidylate synthase: CDSE_0306.
5) dTMP => dTDP. ATP + dTMP <=> ADP + dTDP (R02094, EC 2.7.4.9). Catalysed by dTMP kinase: CDSE_0593.
6) dTDP <=> dTTP. ATP + dTDP <=> ADP + dTTP (R02093, EC 2.7.4.6). Catalysed by nucleoside-diphosphate kinase: CDSE_0659.

Reaction sequence 2
1) UMP <=> UDP. ATP + UMP <=> ADP + UDP (R00158, EC 2.7.4.22). Catalysed by uridylate kinase: CDSE_0571.
2) UDP <=> UTP. ATP + UDP <=> ADP + UTP (R00156, EC 2.7.4.6). Catalysed by nucleoside-diphosphate kinase: CDSE_0659.
3) UTP => CTP. ATP + UTP + Ammonia <=> ADP + Orthophosphate + CTP (R00571, EC 6.3.4.2). Catalysed by CTP synthase: CDSE_0720. Alternatively: ATP + UTP + L-Glutamine + H2O <=> ADP + Orthophosphate + CTP + L-Glutamate (R00573, EC 6.3.4.2). Catalysed by CTP synthase: CDSE_0720.
4) CTP <=> CDP. ATP + CDP <=> ADP + CTP (R00570, EC 2.7.4.6). Catalysed by nucleoside-diphosphate kinase: CDSE_0659.

Reaction sequence 3
1) ADP => dADP. dADP + Thioredoxin disulfide + H2O <=> Thioredoxin + ADP (R02017, EC 1.17.4.1). Catalysed by ribonucleoside-diphosphate reductase alpha chain: CDSE_0041; ribonucleoside-diphosphate reductase beta chain: CDSE_0042.
2) dADP => dATP. ATP + dADP <=> ADP + dATP (R01137, EC 2.7.4.6). Catalysed by nucleoside-diphosphate kinase: CDSE_0659.
3) New starting compound: GDP => dGDP. dGDP + Thioredoxin disulfide + H2O <=> GDP + Thioredoxin (R02019, EC 1.17.4.1). Catalysed by ribonucleoside-diphosphate reductase alpha chain: CDSE_0041; ribonucleoside-diphosphate reductase beta chain: CDSE_0042.
4) dGDP => dGTP. ATP + dGDP <=> ADP + dGTP (R01857, EC 2.7.4.6). Catalysed by nucleoside-diphosphate kinase: CDSE_0659.
5) New starting compound: CDP => dCDP. dCDP + Thioredoxin disulfide + H2O <=> Thioredoxin + CDP (R02024, EC 1.17.4.1). Catalysed by ribonucleoside-diphosphate reductase alpha chain: CDSE_0041; ribonucleoside-diphosphate reductase beta chain: CDSE_0042.
6) dCDP <=> dCTP. ATP + dCDP <=> ADP + dCTP (R02326, EC 2.7.4.6). Catalysed by nucleoside-diphosphate kinase: CDSE_0659.
7) New starting compound: UDP => dUDP. Reaction R02018 (CDSE_0041, CDSE_0042), as in step 1 of reaction sequence 1.
8) dUDP <=> dUTP. Reaction R02331 (CDSE_0659), as in step 2 of reaction sequence 1.

Reaction sequence 4
1) L-Glutamine => Carbamoyl phosphate. 2 ATP + L-Glutamine + HCO3- + H2O <=> 2 ADP + Orthophosphate + L-Glutamate + Carbamoyl phosphate (R00575, EC 6.3.5.5). Catalysed by carbamoyl-phosphate synthase large subunit: CDSE_0367; carbamoyl-phosphate synthase small subunit: CDSE_0366.
2) Carbamoyl phosphate => N-Carbamoyl-L-aspartate. Carbamoyl phosphate + L-Aspartate <=> Orthophosphate + N-Carbamoyl-L-aspartate (R01397, EC 2.1.3.2). Catalysed by aspartate carbamoyltransferase catalytic subunit: CDSE_0440.
3) N-Carbamoyl-L-aspartate <=> (S)-Dihydroorotate. (S)-Dihydroorotate + H2O <=> N-Carbamoyl-L-aspartate (R01993, EC 3.5.2.3). Catalysed by dihydroorotase: CDSE_0885.
4) (S)-Dihydroorotate <=> Orotate. (S)-Dihydroorotate + Quinone <=> Orotate + Hydroquinone (R01868, EC 1.3.5.2). Catalysed by dihydroorotate dehydrogenase: CDSE_0831.
5) Orotate + 5-Phospho-alpha-D-ribose 1-diphosphate <=> Orotidine 5'-phosphate. Orotidine 5'-phosphate + Diphosphate <=> Orotate + 5-Phospho-alpha-D-ribose 1-diphosphate (R01870, EC 2.4.2.10). Catalysed by orotate phosphoribosyltransferase: CDSE_0107.
6) Orotidine 5'-phosphate => UMP. Orotidine 5'-phosphate <=> UMP + CO2 (R00965, EC 4.1.1.23). Catalysed by orotidine-5'-phosphate decarboxylase: CDSE_0521.

Further reactions
* UMP => Uridine. UMP + H2O <=> Uridine + Orthophosphate (R00963, EC 3.1.3.5). Catalysed by 5'/3'-nucleotidase: CDSE_0507.
* dUMP => dUDP. ATP + dUMP <=> ADP + dUDP (R02098, EC 2.7.4.9). Catalysed by dTMP kinase: CDSE_0593.
* dUMP => Deoxyuridine. dUMP + H2O <=> Deoxyuridine + Orthophosphate (R02102, EC 3.1.3.5). Catalysed by 5'/3'-nucleotidase: CDSE_0507.
* dTMP => Thymidine. dTMP + H2O <=> Thymidine + Orthophosphate (R01569, EC 3.1.3.5). Catalysed by 5'/3'-nucleotidase: CDSE_0507.
* CMP => Cytidine. CMP + H2O <=> Cytidine + Orthophosphate (R00511, EC 3.1.3.5). Catalysed by 5'/3'-nucleotidase: CDSE_0507.
* CMP <=> CDP. ATP + CMP <=> ADP + CDP (R00512, EC 2.7.4.25). Catalysed by CMP/dCMP kinase: CDSE_0697.
* dCMP => Deoxycytidine. dCMP + H2O <=> Deoxycytidine + Orthophosphate (R01664, EC 3.1.3.5). Catalysed by 5'/3'-nucleotidase: CDSE_0507.
* dCMP <=> dCDP. ATP + dCMP <=> ADP + dCDP (R01665, EC 2.7.4.25). Catalysed by CMP/dCMP kinase: CDSE_0697.
* 2'-Deoxy-5-hydroxymethylcytidine-5'-diphosphate => 2'-Deoxy-5-hydroxymethylcytidine-5'-triphosphate. 2'-Deoxy-5-hydroxymethylcytidine-5'-diphosphate + ATP <=> 2'-Deoxy-5-hydroxymethylcytidine-5'-triphosphate + ADP (R00139, EC 2.7.4.6). Catalysed by nucleoside-diphosphate kinase: CDSE_0659.
* dCTP => dUTP. dCTP + H2O <=> dUTP + Ammonia (R02325, EC 3.5.4.13). Catalysed by dCTP deaminase: CDSE_0303.
* 3'-UMP => Uridine. 3'-UMP + H2O <=> Uridine + Orthophosphate (R01877, EC 3.1.3.6). Catalysed by 5'/3'-nucleotidase: CDSE_0507.
* 3'-CMP => Cytidine. 3'-CMP + H2O <=> Cytidine + Orthophosphate (R02370, EC 3.1.3.6). Catalysed by 5'/3'-nucleotidase: CDSE_0507.

Compounds on the reference map, across all species
UDP; DNA; RNA; CMP; CTP; L-Glutamine; UTP; Urea; beta-Alanine; UMP; Uracil; CDP; 5-Phospho-alpha-D-ribose 1-diphosphate; Carbamoyl phosphate; Thymine; Thymidine; 3-Oxopropanoate; dCMP; Orotate; Uridine; (S)-Dihydroorotate; dTDP; dTMP; dUMP; Cytosine; Malonate; 5,6-Dihydrouracil; N-Carbamoyl-L-aspartate; dCTP; dTTP; dUTP; Cytidine; Deoxyuridine; 2-Deoxy-D-ribose 1-phosphate; dCDP; Barbiturate; Deoxycytidine; 3',5'-Cyclic CMP; 3-Hydroxypropanoate; Orotidine 5'-phosphate; Pseudouridine 5'-phosphate; (R)-3-Amino-2-methylpropanoate; dUDP; 3'-UMP; Carbamate; Pseudouridine; Methylmalonate; 2',3'-Cyclic CMP; 2',3'-Cyclic UMP; 5-Methylcytosine; 3-Ureidopropionate; 5-Hydroxymethyldeoxycytidylate; 5-Methylbarbiturate; 3'-CMP; P1,P4-Bis(5'-uridyl) tetraphosphate; 2'-Deoxy-5-hydroxymethylcytidine-5'-diphosphate; 2'-Deoxy-5-hydroxymethylcytidine-5'-triphosphate; 3-Oxo-3-ureidopropanoate; (Z)-3-Ureidoacrylate peracid; (Z)-3-Peroxyaminoacrylate; Aminoacrylate; Ureidoacrylate; 3-Oxo-3-ureidoisobutyrate; (R)-5,6-Dihydrothymine; (R)-3-Ureidoisobutyrate; 3',5'-Cyclic UMP

This pathway is Pyrimidine metabolism - Candidatus Kinetoplastidibacterium desouzai.
KEGG pathway kde00240
Class: Metabolism > Nucleotide metabolism

Modules complete in this genome
* Pyrimidine ribonucleotide biosynthesis, UMP => UDP/UTP,CDP/CTP (M00052)
* Deoxyribonucleotide biosynthesis, ADP/GDP/CDP/UDP => dATP/dGTP/dCTP/dUTP (M00053)
* Pyrimidine deoxyribonucleotide biosynthesis, UDP => dTTP (M00938)

Related pathways
* Pentose phosphate pathway; Arginine biosynthesis; Alanine, aspartate and glutamate metabolism; Valine, leucine and isoleucine degradation
